Protein pupylation in Mycolicibacterium anyangense

Class: Protein modification. Proteins placed by automatic annotation (unreviewed entries).

Other members. Genes: pafA (MANY_17160, A0A6N4W5S5)
